IL1RAPL1
Organism: Gallus gallus

Receptors in cell-cell communication lists:
1. PTPRD: listed by ConnectomeDB2025; inferred from the human pair; PMID 21926414